Histidine biosynthesis in Vulgatibacter incomptus DSM 27710

Genome GCF_001263175.1 (Myxococcota); 2 of 11 orthologous groups present.

- PrsA, Phosphoribosylpyrophosphate synthetase (COG0462; EC 2.7.6.1): AKJ08_RS11320 (WP_050726167.1, 315 aa)
- HIS2, Histidinol phosphatase, PHP family (COG1387; EC 3.1.3.15): AKJ08_RS03160 (WP_050724728.1, 578 aa)
Not found in this genome: HisG (COG0040), HisI2 (COG0140), HisI1 (COG0139), HisA (COG0106), HisF (COG0107), HisH (COG0118), HisB2 (COG0131), HisB1/GmhB (COG0241), HisD (COG0141)
